Glycerophospholipid metabolism in Corynebacterium glyciniphilum AJ 3170
Subsystem of EMBL GEMs Corynebacterium glyciniphilum AJ 3170, a genome-scale metabolic model of Corynebacterium glyciniphilum AJ 3170. It holds 40 reactions and 11 genes.
The model file names no subsystems; reactions are grouped by the subsystem or pathway that their identifiers have in BiGG, VMH, KEGG or MetaCyc, so a group may be only a fragment of its pathway.

1. 2-acyl-glycerophospho-ethanolamine acyltransferase (n-C12:0)
   2-Acyl-sn-glycero-3-phosphoethanolamine (n-C12:0) + ATP + Dodecanoate (n-C12:0) → AMP + Phosphatidylethanolamine (didodecanoyl, n-C12:0) + Diphosphate  (cytosol)

2. 2-acyl-glycerophospho-ethanolamine acyltransferase (n-C14:0)
   2-Acyl-sn-glycero-3-phosphoethanolamine (n-C14:0) + ATP + Tetradecanoate (n-C14:0) → AMP + Phosphatidylethanolamine (ditetradecanoyl, n-C14:0) + Diphosphate  (cytosol)

3. 2-acyl-glycerophospho-ethanolamine acyltransferase (n-C14:1)
   2-Acyl-sn-glycero-3-phosphoethanolamine (n-C14:1) + ATP + Tetradecenoate (n-C14:1) → AMP + Phosphatidylethanolamine (ditetradec-7-enoyl, n-C14:1) + Diphosphate  (cytosol)

4. 2-acyl-glycerophospho-ethanolamine acyltransferase (n-C16:0), EC 2.3.1.40
   2-Acyl-sn-glycero-3-phosphoethanolamine (n-C16:0) + ATP + Hexadecanoate (n-C16:0) → AMP + Phosphatidylethanolamine (dihexadecanoyl, n-C16:0) + Diphosphate  (cytosol)

5. 2-acyl-glycerophospho-ethanolamine acyltransferase (n-C16:1)
   2-Acyl-sn-glycero-3-phosphoethanolamine (n-C16:1) + ATP + Hexadecenoate (n-C16:1) → AMP + Phosphatidylethanolamine (dihexadec-9enoyl, n-C16:1) + Diphosphate  (cytosol)

6. 2-acyl-glycerophospho-ethanolamine acyltransferase (n-C18:1)
   2-Acyl-sn-glycero-3-phosphoethanolamine (n-C18:1) + ATP + Octadecenoate (n-C18:1) → AMP + Phosphatidylethanolamine (dioctadec-11-enoyl, n-C18:1) + Diphosphate  (cytosol)

7. 2-acyl-glycerophospho-glycerol acyltransferase (n-C12:0)
   2-Acyl-sn-glycero-3-phosphoglycerol (n-C12:0) + ATP + Dodecanoate (n-C12:0) → AMP + Phosphatidylglycerol (didodecanoyl, n-C12:0) + Diphosphate  (cytosol)

8. 2-acyl-glycerophospho-glycerol acyltransferase (n-C14:0)
   2-Acyl-sn-glycero-3-phosphoglycerol (n-C14:0) + ATP + Tetradecanoate (n-C14:0) → AMP + Phosphatidylglycerol (ditetradecanoyl, n-C14:0) + Diphosphate  (cytosol)

9. 2-acyl-glycerophospho-glycerol acyltransferase (n-C14:1)
   2-Acyl-sn-glycero-3-phosphoglycerol (n-C14:1) + ATP + Tetradecenoate (n-C14:1) → AMP + Phosphatidylglycerol (ditetradec-7-enoyl, n-C14:1) + Diphosphate  (cytosol)

10. 2-acyl-glycerophospho-glycerol acyltransferase (n-C16:1)
   2-Acyl-sn-glycero-3-phosphoglycerol (n-C16:1) + ATP + Hexadecenoate (n-C16:1) → AMP + Phosphatidylglycerol (dihexadec-9-enoyl, n-C16:1) + Diphosphate  (cytosol)

11. 2-acyl-glycerophospho-glycerol acyltransferase (n-C18:1)
   2-Acyl-sn-glycero-3-phosphoglycerol (n-C18:1) + ATP + Octadecenoate (n-C18:1) → AMP + Phosphatidylglycerol (dioctadec-11-enoyl, n-C18:1) + Diphosphate  (cytosol)

12. Acyl-(acyl carrier protein):phosphate acyltransferase (C18:0)
   H+ + Octadecanoyl-ACP (n-C18:0ACP) + Phosphate → Acyl carrier protein + Octadecanoyl-phosphate (n-C18:0)  (cytosol)

13. Acylphosphatase (C18:0)
   H2O + Octadecanoyl-phosphate (n-C18:0) → 2 H+ + Octadecanoate (n-C18:0) + Phosphate  (cytosol)
   Genes: WP_038548014.1

14. 2-acyl-glycerophospho-ethanolamine acyltransferase (n-C18:0), EC 2.3.1.40
   2-Acyl-sn-glycero-3-phosphoethanolamine (n-C18:0) + ATP + Octadecanoate (n-C18:0) → AMP + Phosphatidylethanolamine (dioctadecanoyl, n-C18:0) + Diphosphate  (cytosol)

15. 2-acyl-glycerophospho-glycerol acyltransferase (n-C18:0)
   2-Acyl-sn-glycero-3-phosphoglycerol (n-C18:0) + ATP + Octadecanoate (n-C18:0) → AMP + Phosphatidylglycerol (dioctadecanoyl, n-C18:0) + Diphosphate  (cytosol)

16. Aldose reductase (acetol)
   Acetol + H+ + NADH → (R)-Propane-1,2-diol + NAD+  (cytosol)
   Genes: WP_038550091.1

17. Diacylglycerol kinase (n-C16:0), EC 2.7.1.107
   1,2-Diacyl-sn-glycerol (dihexadecanoyl, n-C16:0) + ATP → ADP + H+ + 1,2-dihexadecanoyl-sn-glycerol 3-phosphate  (cytosol)
   Genes: WP_081803851.1

18. CDP-diacylglycerol synthetase (n-C16:0), EC 2.7.7.41
   CTP + H+ + 1,2-dihexadecanoyl-sn-glycerol 3-phosphate → CDP-1,2-dihexadecanoylglycerol + Diphosphate  (cytosol)
   Genes: WP_081804044.1

19. Phosphatidylglycerol synthase (n-C16:0), EC 2.7.8.5
   CDP-1,2-dihexadecanoylglycerol + Glycerol 3-phosphate → CMP + H+ + Phosphatidylglycerophosphate (dihexadecanoyl, n-C16:0)  (cytosol)
   Genes: WP_038548254.1

20. Phosphatidylglycerol phosphate phosphatase (n-C16:0), EC 3.1.3.27
   H2O + Phosphatidylglycerophosphate (dihexadecanoyl, n-C16:0) → Phosphatidylglycerol (dihexadecanoyl, n-C16:0) + Phosphate  (cytosol)

21. Glycerophosphodiester phosphodiesterase (Glycerophosphoethanolamine), EC 3.1.4.46
   Sn-Glycero-3-phosphoethanolamine + H2O → Ethanolamine + Glycerol 3-phosphate + H+  (cytosol)
   Genes: WP_038544957.1 or WP_052540414.1

22. Glycerol-3-phosphate dehydrogenase (NAD), EC 1.1.1.94
   Glycerol 3-phosphate + NAD+ ⇌ Dihydroxyacetone phosphate + H+ + NADH  (cytosol)
   Genes: WP_038547951.1 or WP_038550809.1

23. Glycerophosphodiester phosphodiesterase (Glycerophosphoglycerol), EC 3.1.4.46
   Glycerophosphoglycerol + H2O → Glycerol + Glycerol 3-phosphate + H+  (cytosol)
   Genes: WP_038544957.1

24. Phosphatidylglycerol phosphate phosphatase (periplasm, n-C16:0), EC 3.1.3.27
   H2O + Phosphatidylglycerophosphate (dihexadecanoyl, n-C16:0) → Phosphatidylglycerol (dihexadecanoyl, n-C16:0) + Phosphate  (periplasm)

25. Cardiolipin synthase (periplasmic, n-C16:0)
   2 Phosphatidylglycerol (dihexadecanoyl, n-C16:0) ⇌ Cardiolipin (tetrahexadecanoyl, n-C16:0) + Glycerol  (periplasm)
   Genes: WP_052540169.1 or WP_081804075.1

26. Cardiolipin hydrolase (periplasm, n-C16:0)
   Cardiolipin (tetrahexadecanoyl, n-C16:0) + H2O → H+ + 1,2-dihexadecanoyl-sn-glycerol 3-phosphate + Phosphatidylglycerol (dihexadecanoyl, n-C16:0)  (periplasm)

27. Phosphatidate phosphatase (periplasmic, n-C16:0), EC 3.1.3.4
   H2O + 1,2-dihexadecanoyl-sn-glycerol 3-phosphate → 1,2-Diacyl-sn-glycerol (dihexadecanoyl, n-C16:0) + Phosphate  (periplasm)

28. Phospholipase A1 (phosphatidylethanolamine, n-C12:0) (periplasm)
   H2O + Phosphatidylethanolamine (didodecanoyl, n-C12:0) → 2-Acyl-sn-glycero-3-phosphoethanolamine (n-C12:0) + Dodecanoate (n-C12:0) + H+  (periplasm)

29. Phospholipase A1 (phosphatidylethanolamine, n-C14:0) (periplasm)
   H2O + Phosphatidylethanolamine (ditetradecanoyl, n-C14:0) → 2-Acyl-sn-glycero-3-phosphoethanolamine (n-C14:0) + H+ + Tetradecanoate (n-C14:0)  (periplasm)

30. Phospholipase A1 (phosphatidylethanolamine, n-C14:1) (periplasm)
   H2O + Phosphatidylethanolamine (ditetradec-7-enoyl, n-C14:1) → 2-Acyl-sn-glycero-3-phosphoethanolamine (n-C14:1) + H+ + Tetradecenoate (n-C14:1)  (periplasm)

31. Phospholipase A1 (phosphatidylethanolamine, n-C16:0) (periplasm), EC 3.1.1.32
   H2O + Phosphatidylethanolamine (dihexadecanoyl, n-C16:0) → 2-Acyl-sn-glycero-3-phosphoethanolamine (n-C16:0) + H+ + Hexadecanoate (n-C16:0)  (periplasm)

32. Phospholipase A1 (phosphatidylethanolamine, n-C16:1) (periplasm)
   H2O + Phosphatidylethanolamine (dihexadec-9enoyl, n-C16:1) → 2-Acyl-sn-glycero-3-phosphoethanolamine (n-C16:1) + H+ + Hexadecenoate (n-C16:1)  (periplasm)

33. Phospholipase A1 (phosphatidylethanolamine, n-C18:0) (periplasm), EC 3.1.1.32
   H2O + Phosphatidylethanolamine (dioctadecanoyl, n-C18:0) → 2-Acyl-sn-glycero-3-phosphoethanolamine (n-C18:0) + H+ + Octadecanoate (n-C18:0)  (periplasm)

34. Phospholipase A1 (phosphatidylethanolamine, n-C18:1) (periplasm)
   H2O + Phosphatidylethanolamine (dioctadec-11-enoyl, n-C18:1) → 2-Acyl-sn-glycero-3-phosphoethanolamine (n-C18:1) + H+ + Octadecenoate (n-C18:1)  (periplasm)

35. Phospholipase A1 (phosphatidylglycerol, n-C12:0) (periplasm)
   H2O + Phosphatidylglycerol (didodecanoyl, n-C12:0) → 2-Acyl-sn-glycero-3-phosphoglycerol (n-C12:0) + Dodecanoate (n-C12:0) + H+  (periplasm)

36. Phospholipase A1 (phosphatidylglycerol, n-C14:0) (periplasm)
   H2O + Phosphatidylglycerol (ditetradecanoyl, n-C14:0) → 2-Acyl-sn-glycero-3-phosphoglycerol (n-C14:0) + H+ + Tetradecanoate (n-C14:0)  (periplasm)

37. Phospholipase A1 (phosphatidylglycerol, n-C14:1) (periplasm)
   H2O + Phosphatidylglycerol (ditetradec-7-enoyl, n-C14:1) → 2-Acyl-sn-glycero-3-phosphoglycerol (n-C14:1) + H+ + Tetradecenoate (n-C14:1)  (periplasm)

38. Phospholipase A1 (phosphatidylglycerol, n-C16:1) (periplasm)
   H2O + Phosphatidylglycerol (dihexadec-9-enoyl, n-C16:1) → 2-Acyl-sn-glycero-3-phosphoglycerol (n-C16:1) + H+ + Hexadecenoate (n-C16:1)  (periplasm)

39. Phospholipase A1 (phosphatidylglycerol, n-C18:0) (periplasm)
   H2O + Phosphatidylglycerol (dioctadecanoyl, n-C18:0) → 2-Acyl-sn-glycero-3-phosphoglycerol (n-C18:0) + H+ + Octadecanoate (n-C18:0)  (periplasm)

40. Phospholipase A1 (phosphatidylglycerol, n-C18:1) (periplasm)
   H2O + Phosphatidylglycerol (dioctadec-11-enoyl, n-C18:1) → 2-Acyl-sn-glycero-3-phosphoglycerol (n-C18:1) + H+ + Octadecenoate (n-C18:1)  (periplasm)